One subsystem of EMBL GEMs Pedobacter luteus DSM 22385, a genome-scale metabolic model of Pedobacter luteus DSM 22385: 5 reactions and 3 genes.
The model file names no subsystems; reactions are grouped by the subsystem or pathway that their identifiers have in BiGG, VMH, KEGG or MetaCyc, so a group may be only a fragment of its pathway.

reaction | equation | compartment | EC | gene rule | PMID
Acetaldehyde dehydrogenase (acetylating) | Acetaldehyde + CoA + NAD+ ⇌ Acetyl-CoA + H+ + NADH | cytosol | 1.2.1.10 | WP_079703214.1 | -
Acetate kinase | Acetate + ATP ⇌ Acetyl phosphate + ADP | cytosol | 2.7.2.15 | - | -
Acetyl-CoA synthetase | Acetate + ATP + CoA → Acetyl-CoA + AMP + Diphosphate | cytosol | 6.2.1.1 | WP_079703651.1 | -
Aldose reductase (acetol) | Acetol + H+ + NADPH → (S)-Propane-1,2-diol + NADP+ | cytosol | - | - | -
D-lactate dehydrogenase | D-Lactate + NAD+ ⇌ H+ + NADH + Pyruvate | cytosol | 1.1.1.28 | WP_079700828.1 | -

Genes: WP_079703214.1, WP_079703651.1, WP_079700828.1

Subsystem: Pyruvate metabolism